Organism: Desulfurobacterium thermolithotrophum DSM 11699, genome GCF_000191045.1 (Aquificota); 17 of 20 orthologous groups of one pathway present.

- PurF, Glutamine phosphoribosylpyrophosphate amidotransferase (COG0034; EC 2.4.2.14): DESTER_RS06575 (WP_013638869.1, 462 aa)
  5-phospho-beta-D-ribosylamine + L-glutamate + diphosphate = 5-phospho-alpha-D-ribose 1-diphosphate + L-glutamine + H2O
- PurD, Phosphoribosylamine-glycine ligase (COG0151; EC 6.3.4.13): DESTER_RS02175 (WP_013638036.1, 424 aa)
  5-phospho-beta-D-ribosylamine + glycine + ATP = N(1)-(5-phospho-beta-D-ribosyl)glycinamide + ADP + phosphate + H(+)
- PurN, Folate-dependent phosphoribosylglycinamide formyltransferase (COG0299; EC 2.1.2.2): DESTER_RS06140 (WP_013638784.1, 215 aa)
  N(1)-(5-phospho-beta-D-ribosyl)glycinamide + (6R)-10-formyltetrahydrofolate = N(2)-formyl-N(1)-(5-phospho-beta-D-ribosyl)glycinamide + (6S)-5,6,7,8-tetrahydrofolate + H(+)
- PurT, Formate-dependent phosphoribosylglycinamide formyltransferase (COG0027; EC 2.1.2.-): DESTER_RS03230 (WP_013638233.1, 393 aa)
- PurU, Formyltetrahydrofolate hydrolase (COG0788; EC 3.5.1.10): DESTER_RS01860 (WP_013637976.1, 284 aa)
  (6R)-10-formyltetrahydrofolate + H2O = (6S)-5,6,7,8-tetrahydrofolate + formate + H(+)
- PurL1, Phosphoribosylformylglycinamidine (FGAM) synthase, synthetase domain (COG0046; EC 6.3.5.3): DESTER_RS05295 (WP_013638624.1, 740 aa)
  N(2)-formyl-N(1)-(5-phospho-beta-D-ribosyl)glycinamide + L-glutamine + ATP + H2O = 2-formamido-N(1)-(5-O-phospho-beta-D-ribosyl)acetamidine + L-glutamate + ADP + phosphate + H(+)
- PurL2, Phosphoribosylformylglycinamidine (FGAM) synthase, glutamine amidotransferase domain (COG0047; EC 6.3.5.3): DESTER_RS03730 (WP_013638325.1, 230 aa)
  N(2)-formyl-N(1)-(5-phospho-beta-D-ribosyl)glycinamide + L-glutamine + ATP + H2O = 2-formamido-N(1)-(5-O-phospho-beta-D-ribosyl)acetamidine + L-glutamate + ADP + phosphate + H(+)
- PurS, Phosphoribosylformylglycinamidine (FGAM) synthase, PurS subunit (COG1828; EC 6.3.5.3): DESTER_RS03735 (WP_013638326.1, 86 aa)
  N(2)-formyl-N(1)-(5-phospho-beta-D-ribosyl)glycinamide + L-glutamine + ATP + H2O = 2-formamido-N(1)-(5-O-phospho-beta-D-ribosyl)acetamidine + L-glutamate + ADP + phosphate + H(+)
- PurM, Phosphoribosylaminoimidazole (AIR) synthetase (COG0150; EC 6.3.3.1): DESTER_RS06135 (WP_013638783.1, 344 aa)
  2-formamido-N(1)-(5-O-phospho-beta-D-ribosyl)acetamidine + ATP = 5-amino-1-(5-phospho-beta-D-ribosyl)imidazole + ADP + phosphate + H(+)
- PurE, Phosphoribosylcarboxyaminoimidazole (NCAIR) mutase (COG0041; EC 5.4.99.18): DESTER_RS00295 (WP_013637678.1, 155 aa)
  5-carboxyamino-1-(5-phospho-D-ribosyl)imidazole + H(+) = 5-amino-1-(5-phospho-D-ribosyl)imidazole-4-carboxylate
- PurC, Phosphoribosylaminoimidazole-succinocarboxamide (SAICAR) synthase (COG0152; EC 6.3.2.6): DESTER_RS06580 (WP_013638870.1, 241 aa)
  5-amino-1-(5-phospho-D-ribosyl)imidazole-4-carboxylate + L-aspartate + ATP = (2S)-2-[5-amino-1-(5-phospho-beta-D-ribosyl)imidazole-4-carboxamido]succinate + ADP + phosphate + 2 H(+)
- PurB, Adenylosuccinate lyase (COG0015; EC 4.3.2.2): DESTER_RS04700 (WP_013638509.1, 440 aa)
  (1) N(6)-(1,2-dicarboxyethyl)-AMP = fumarate + AMP. (2) (2S)-2-[5-amino-1-(5-phospho-beta-D-ribosyl)imidazole-4-carboxamido]succinate = 5-amino-1-(5-phospho-beta-D-ribosyl)imidazole-4-carboxamide + fumarate
- PurH, Phosphoribosylaminoimidazolecarboxamide formyltransferase (AICAR transformylase) (COG0138; EC 2.1.2.3): DESTER_RS05045 (WP_013638574.1, 531 aa)
  (6R)-10-formyltetrahydrofolate + 5-amino-1-(5-phospho-beta-D-ribosyl)imidazole-4-carboxamide = 5-formamido-1-(5-phospho-D-ribosyl)imidazole-4-carboxamide + (6S)-5,6,7,8-tetrahydrofolate
- PurA, Adenylosuccinate synthase (COG0104; EC 6.3.4.4): DESTER_RS00095 (WP_013637640.1, 429 aa)
  IMP + L-aspartate + GTP = N(6)-(1,2-dicarboxyethyl)-AMP + GDP + phosphate + 2 H(+)
- GuaB, IMP dehydrogenase/GMP reductase (COG0516; EC 1.1.1.205): DESTER_RS07795 (WP_013639092.1, 488 aa)
  IMP + NAD(+) + H2O = XMP + NADH + H(+)
- GuaA1, GMP synthase, glutamine amidotransferase domain (COG0518; EC 6.3.5.2): DESTER_RS00340 (WP_013637687.1, 517 aa), DESTER_RS03410 (WP_013638269.1, 223 aa)
  XMP + L-glutamine + ATP + H2O = GMP + L-glutamate + AMP + diphosphate + 2 H(+)
- GuaA2, GMP synthase, PP-ATPase domain/subunit (COG0519; EC 6.3.5.2): DESTER_RS00340 (WP_013637687.1, 517 aa)
  XMP + L-glutamine + ATP + H2O = GMP + L-glutamate + AMP + diphosphate + 2 H(+)
Not found in this genome: PurK (COG0026), PurP (COG1759), PurO (COG3363)

Pathway or system: Purine biosynthesis.
